Pathway: Biosynthesis of unsaturated fatty acids - Acinetobacter corruptisaponis
KEGG pathway acot01040
Organism: Acinetobacter corruptisaponis (Prokaryotes > Bacteria > other Gammaproteobacteria > Acinetobacter)
The steps and any description are KEGG's general ones. This genome's genes are matched to them by orthology.
Only part of this genome's gene assignments is listed here.
Class: Metabolism > Lipid metabolism

[Reactions]
  Links Stearoyl-CoA and Oleoyl-CoA. Stearoyl-CoA + NADPH + H+ + Oxygen <=> Oleoyl-CoA + NADP+ + 2 H2O (R12048, EC 1.14.19.-). Catalysed by NADPH-dependent stearoyl-CoA 9-desaturase: QLH32_10575.
